One subsystem of Gut microbiome atlas model msp_0233, a genome-scale metabolic model of unclassified Lachnoclostridium (metagenomic species pangenome msp_0233): 21 reactions.
The model file names no subsystems; reactions are grouped by the subsystem or pathway that their identifiers have in BiGG, VMH, KEGG or MetaCyc, so a group may be only a fragment of its pathway.

- H2O + NADP + 2,5-Dioxopentanoate → NADPH + 2-Oxoglutarate + 2 H+ in the cytosol. 2,5-dioxopentanoate:NADP+ 5-oxidoreductase (EC 1.2.1.26), no gene assigned.
- UTP + Glucose-1-phosphate ⇌ PPi + UDP-glucose in the cytosol. UTP:alpha-D-glucose-1-phosphate uridylyltransferase (EC 2.7.7.9), no gene assigned.
- H2O + 2 NAD + UDP-glucose → 2 NADH + 3 H+ + UDPglucuronate in the cytosol. UDPglucose:NAD+ oxidoreductase (EC 1.1.1.22), no gene assigned.
- NADP + Xylose ⇌ NADPH + H+ + D-Xylonolactone in the cytosol. D-xylose:NADP+ 1-oxidoreductase (EC 1.1.1.179), no gene assigned.
- D-Altronate → H2O + 2-keto-3-deoxygluconate in the cytosol. D-Altronate hydro-lyase (EC 4.2.1.7), no gene assigned.
- NADH + H+ + L-Arabinose → NAD + L-Lyxitol in the cytosol. L-Arabitol:NAD+ 1-oxidoreductase (EC 1.1.1.21), no gene assigned.
- NADPH + H+ + L-Arabinose → NADP + L-Lyxitol in the cytosol. L-Arabitol:NADP+ 1-oxidoreductase (EC 1.1.1.21), no gene assigned.
- ATP + L-Lyxulose ⇌ ADP + L-Xylulose 1-phosphate in the cytosol. ATP:L-rhamnulose 1-phosphotransferase (EC 2.7.1.5), no gene assigned.
- L-Xylulose 1-phosphate → Glycerone-phosphate + Glycolaldehyde in the cytosol. L-Xylulose 1-phosphate lactaldehyde-lyase (EC 4.1.2.19), no gene assigned.
- NAD + D-Mannonate ⇌ NADH + H+ + D-Fructuronate in the cytosol. D-Mannonate:NAD+ 5-oxidoreductase (EC 1.1.1.57), no gene assigned.
- Glucuronate ⇌ D-Fructuronate in the cytosol. D-Glucuronate ketol-isomerase (EC 5.3.1.12), no gene assigned.
- NAD + D-Altronate ⇌ NADH + H+ + D-Tagaturonate in the cytosol. D-Altronate:NAD+ 3-oxidoreductase (EC 1.1.1.58), no gene assigned.
- D-Galacturonate ⇌ D-Tagaturonate in the cytosol. D-Galacturonate ketol-isomerase (EC 5.3.1.12), no gene assigned.
- NADH + H+ + 2,3-Dioxo-L-gulonate → NAD + 3-Dehydro-L-gulonate in the cytosol. 3-Dehydro-L-gulonate:NAD+ 2-oxidoreductase (EC 1.1.1.130), no gene assigned.
- NADPH + H+ + 2,3-Dioxo-L-gulonate → NADP + 3-Dehydro-L-gulonate in the cytosol. 3-Dehydro-L-gulonate:NADP+ 2-oxidoreductase (EC 1.1.1.130), no gene assigned.
- 4-(4-Deoxy-alpha-D-gluc-4-enuronosyl)-D-galacturonate → 2 5-Dehydro-4-deoxy-D-glucuronate in the cytosol. 4-(4-Deoxy-alpha-D-gluc-4-enuronosyl)-D-galacturonate lyase (EC 4.2.2.6), no gene assigned.
- 5-Dehydro-4-deoxy-D-glucuronate ⇌ 2,5-Diketo-3-deoxy-D-gluconate in the cytosol. 5-Dehydro-4-deoxy-D-glucuronate ketol-isomerase (EC 5.3.1.17), no gene assigned.
- NADH + H+ + 2,5-Diketo-3-deoxy-D-gluconate → NAD + 2-keto-3-deoxygluconate in the cytosol. 2-Dehydro-3-deoxy-D-gluconate:NAD+ 5-oxidoreductase (EC 1.1.1.125, 1.1.1.127), no gene assigned.
- D-Mannonate → H2O + 2-keto-3-deoxygluconate in the cytosol. D-mannonate hydro-lyase (EC 4.2.1.8), no gene assigned.
- H2O + Digalacturonate → 2 D-Galacturonate in the cytosol. rxn05122 (EC 3.2.1.67), no gene assigned.
- H2O + Glucuronide → Alcohol + Glucuronate in the cytosol. beta-D-Glucuronoside glucuronosohydrolase (EC 3.2.1.31), no gene assigned.

Subsystem: Pentose and glucuronate interconversions